UDP-alpha-D-glucuronate biosynthesis in Enterovibrio coralii

Class: Nucleotide-sugar biosynthesis. Proteins placed by automatic annotation (unreviewed entries).

Sub-pathway: UDP-alpha-D-glucuronate from UDP-alpha-D-glucose
Step 1 of 1: UDP-glucose 6-dehydrogenase (EC 1.1.1.22). Genes: ATN88_01175 (A0A135I7E8)
  UDP-alpha-D-glucose + 2 NAD(+) + H2O = UDP-alpha-D-glucuronate + 2 NADH + 3 H(+) [RHEA:23596]
